Organism: Leptospira tipperaryensis. Proteins placed by automatic annotation (unreviewed entries).

Sub-pathway: S-adenosyl-L-methionine from L-methionine
Step 1 of 1: methionine adenosyltransferase (EC 2.5.1.6). Genes: metK (A0128_11750, A0A1D7V2K7)
  L-methionine + ATP + H2O = S-adenosyl-L-methionine + phosphate + diphosphate [RHEA:21080]

Pathway: S-adenosyl-L-methionine biosynthesis (amino-acid biosynthesis) in Leptospira tipperaryensis.
